Path2Models BMID000000141277: Primary bile acid biosynthesis
Organism: Culex quinquefasciatus
8 reactions and 3 genes.
The model assigns no subsystems; reactions are grouped by the KEGG pathway of their KEGG reaction, so a group may be only a fragment of its pathway. Arrows are two-way because the pipeline did not curate directions.

- H(+) + NADH(2-) + 3alpha,7alpha,12alpha-trihydroxy-24-oxo-5beta-cholestan-26-oyl-CoA(4-) ⇌ (24R,25R)-3alpha,7alpha,12alpha,24-tetrahydroxy-5beta-cholestan-26-oyl-CoA + NAD(+) in the intracellular. 3alpha,7alpha,12alpha,24-tetrahydroxy-5beta-cholestanoyl-CoA:NAD+ oxidoreductase (EC 1.1.1.35), encoded by CpipJ_CPIJ001576. KEGG R04812.
- H2O + (24E)-3alpha,7alpha,12alpha-trihydroxy-5beta-cholest-24-en-26-oyl-CoA ⇌ (24R,25R)-3alpha,7alpha,12alpha,24-tetrahydroxy-5beta-cholestan-26-oyl-CoA in the intracellular. (24R,25R)-3alpha,7alpha,12alpha,24-tetrahydroxy-5beta-cholestanoyl-CoA hydro-lyase (EC 4.2.1.107), encoded by CpipJ_CPIJ001576. KEGG R04813.
- H(+) + NADH(2-) + 3α,7α-dihydroxy-24-oxo-5β-cholestanoyl CoA ⇌ (24R,25R)-3α,7α,24-trihydroxy-5β-cholestanoyl CoA + NAD(+) in the intracellular. 3alpha,7alpha,24-trihydroxy-5beta-cholestanoyl-CoA:NAD+ oxidoreductase (EC 1.1.1.35), encoded by CpipJ_CPIJ001576. KEGG R04810.
- H2O + (24E)-3α,7α-dihydroxy-5β-cholest-24-enoyl-CoA ⇌ (24R,25R)-3α,7α,24-trihydroxy-5β-cholestanoyl CoA in the intracellular. 3alpha,7alpha,24-trihydroxy-5beta-cholestanoyl-CoA hydro-lyase [3alpha,7alpha-dihydroxy-5beta-cholest-24-enoyl-CoA-forming] (EC 4.2.1.107), encoded by CpipJ_CPIJ001576. KEGG R04809.
- (25R)-3alpha,7alpha-dihydroxy-5beta-cholestan-26-oyl-CoA(4-) ⇌ (25S)-3α,7α-dihydroxy-5β-cholestanoyl-CoA in the intracellular. 3alpha,7alpha-dihydroxy-5beta-cholestanoyl-CoA 25-epimerase (EC 5.1.99.4), encoded by CpipJ_CPIJ004847. KEGG R08739.
- (25R)-3alpha,7alpha,12alpha-trihydroxy-5beta-cholestan-26-oyl-CoA(4-) ⇌ (25S)-3α,7α,12α-trihydroxy-5β-cholestanoyl-CoA in the intracellular. 3alpha,7alpha,12alpha-trihydroxy-5beta-cholestan-26-oyl-CoA 25-epimerase (EC 5.1.99.4), encoded by CpipJ_CPIJ004847. KEGG R08734.
- CoA + 3alpha,7alpha,12alpha-trihydroxy-24-oxo-5beta-cholestan-26-oyl-CoA(4-) ⇌ choloyl-CoA + propionyl-CoA(4-) in the intracellular. 3alpha,7alpha,12alpha-trihydroxy-5beta-cholanoyl-CoA:propanoyl-CoA C-acyltransferase (EC 2.3.1.154, 2.3.1.16, 2.3.1.176), encoded by CpipJ_CPIJ004370. KEGG R03719.
- CoA + 3α,7α-dihydroxy-24-oxo-5β-cholestanoyl CoA ⇌ chenodeoxycholoyl-CoA + propionyl-CoA(4-) in the intracellular. Propanoyl-CoA:acetyl-CoA C-acyltransferase (EC 2.3.1.154, 2.3.1.176), encoded by CpipJ_CPIJ004370. KEGG R04811.

Genes: CpipJ_CPIJ001576, CpipJ_CPIJ004847, CpipJ_CPIJ004370